Organism: Spirosoma sordidisoli. Proteins placed by automatic annotation (unreviewed entries).

Sub-pathway: IMP from 5-formamido-1-(5-phospho-D-ribosyl)imidazole-4-carboxamide
Step 1 of 1: IMP cyclohydrolase (EC 3.5.4.10); phosphoribosylaminoimidazolecarboxamide formyltransferase (EC 2.1.2.3). Genes: purH (EQG79_23195, A0A4Q2UF92)
  IMP + H2O = 5-formamido-1-(5-phospho-D-ribosyl)imidazole-4-carboxamide [RHEA:18445]
  (6R)-10-formyltetrahydrofolate + 5-amino-1-(5-phospho-beta-D-ribosyl)imidazole-4-carboxamide = 5-formamido-1-(5-phospho-D-ribosyl)imidazole-4-carboxamide + (6S)-5,6,7,8-tetrahydrofolate [RHEA:22192]

Sub-pathway: N(1)-(5-phospho-D-ribosyl)glycinamide from 5-phospho-alpha-D-ribose 1-diphosphate
Step 2 of 2: phosphoribosylamine--glycine ligase (EC 6.3.4.13). Genes: purD (EQG79_20070, A0A4Q2UGY7)
  5-phospho-beta-D-ribosylamine + glycine + ATP = N(1)-(5-phospho-beta-D-ribosyl)glycinamide + ADP + phosphate + H(+) [RHEA:17453]

Sub-pathway: N(2)-formyl-N(1)-(5-phospho-D-ribosyl)glycinamide from N(1)-(5-phospho-D-ribosyl)glycinamide (10-formyl THF route)
Step 1 of 1: phosphoribosylglycinamide formyltransferase 1 (EC 2.1.2.2). Genes: purN (EQG79_20260, A0A4Q2UPD3)
  N(1)-(5-phospho-beta-D-ribosyl)glycinamide + (6R)-10-formyltetrahydrofolate = N(2)-formyl-N(1)-(5-phospho-beta-D-ribosyl)glycinamide + (6S)-5,6,7,8-tetrahydrofolate + H(+) [RHEA:15053]

Sub-pathway: 5-amino-1-(5-phospho-D-ribosyl)imidazole from N(2)-formyl-N(1)-(5-phospho-D-ribosyl)glycinamide
Step 1 of 2: phosphoribosylformylglycinamidine synthase (EC 6.3.5.3). Genes: purL (EQG79_14140, A0A4Q2ULW3), purS (EQG79_27385, A0A4V1RVH9)
  N(2)-formyl-N(1)-(5-phospho-beta-D-ribosyl)glycinamide + L-glutamine + ATP + H2O = 2-formamido-N(1)-(5-O-phospho-beta-D-ribosyl)acetamidine + L-glutamate + ADP + phosphate + H(+) [RHEA:17129]
Step 1 of 2: phosphoribosylformylglycinamidine synthase (EC 6.3.5.3); glutaminase (EC 3.5.1.2). Genes: purQ (EQG79_07585, A0A4Q2UQE3)
  N(2)-formyl-N(1)-(5-phospho-beta-D-ribosyl)glycinamide + L-glutamine + ATP + H2O = 2-formamido-N(1)-(5-O-phospho-beta-D-ribosyl)acetamidine + L-glutamate + ADP + phosphate + H(+) [RHEA:17129]
  L-glutamine + H2O = L-glutamate + NH4(+) [RHEA:15889]
Step 2 of 2: phosphoribosylformylglycinamidine cyclo-ligase (EC 6.3.3.1). Genes: EQG79_17520 (A0A4Q2UNQ2)
  2-formamido-N(1)-(5-O-phospho-beta-D-ribosyl)acetamidine + ATP = 5-amino-1-(5-phospho-beta-D-ribosyl)imidazole + ADP + phosphate + H(+) [RHEA:23032]

Sub-pathway: 5-amino-1-(5-phospho-D-ribosyl)imidazole-4-carboxylate from 5-amino-1-(5-phospho-D-ribosyl)imidazole (N5-CAIR route)
Step 1 of 2: 5-(carboxyamino)imidazole ribonucleotide synthase (EC 6.3.4.18). Genes: purK (EQG79_21735, A0A4Q2UMU3)
  5-amino-1-(5-phospho-beta-D-ribosyl)imidazole + hydrogencarbonate + ATP = 5-carboxyamino-1-(5-phospho-D-ribosyl)imidazole + ADP + phosphate + 2 H(+) [RHEA:19317]
Step 2 of 2: 5-(carboxyamino)imidazole ribonucleotide mutase (EC 5.4.99.18). Genes: purE (EQG79_24495, A0A4Q2UIR1)
  5-carboxyamino-1-(5-phospho-D-ribosyl)imidazole + H(+) = 5-amino-1-(5-phospho-D-ribosyl)imidazole-4-carboxylate [RHEA:13193]

Sub-pathway: 5-amino-1-(5-phospho-D-ribosyl)imidazole-4-carboxamide from 5-amino-1-(5-phospho-D-ribosyl)imidazole-4-carboxylate
Step 1 of 2: phosphoribosylaminoimidazolesuccinocarboxamide synthase (EC 6.3.2.6). Genes: purC (EQG79_01015, A0A4Q2USM1)
  5-amino-1-(5-phospho-D-ribosyl)imidazole-4-carboxylate + L-aspartate + ATP = (2S)-2-[5-amino-1-(5-phospho-beta-D-ribosyl)imidazole-4-carboxamido]succinate + ADP + phosphate + 2 H(+) [RHEA:22628]
Step 2 of 2: adenylosuccinate lyase (EC 4.3.2.2). Genes: EQG79_20025 (A0A4Q2UM92)
  N(6)-(1,2-dicarboxyethyl)-AMP = fumarate + AMP [RHEA:16853]
  (2S)-2-[5-amino-1-(5-phospho-beta-D-ribosyl)imidazole-4-carboxamido]succinate = 5-amino-1-(5-phospho-beta-D-ribosyl)imidazole-4-carboxamide + fumarate [RHEA:23920]

Sub-pathway: formate from 10-formyl-5,6,7,8-tetrahydrofolate
Step 1 of 1: formyltetrahydrofolate deformylase (EC 3.5.1.10). Genes: purU (EQG79_24150, A0A4Q2UFN2)
  (6R)-10-formyltetrahydrofolate + H2O = (6S)-5,6,7,8-tetrahydrofolate + formate + H(+) [RHEA:19833]

Pathway: IMP biosynthesis via de novo pathway (purine metabolism) in Spirosoma sordidisoli.
